Organism: Dirofilaria immitis. Proteins placed by automatic annotation (unreviewed entries).

Sub-pathway: D-glyceraldehyde 3-phosphate and glycerone phosphate from D-glucose
Step 3 of 4: 6-phosphofructokinase (EC 2.7.1.11). Genes: A0A0H3TY11, A0A0H3TY16
  beta-D-fructose 6-phosphate + ATP = beta-D-fructose 1,6-bisphosphate + ADP + H(+) [RHEA:16109]
Step 4 of 4: fructose-bisphosphate aldolase (EC 4.1.2.13). Genes: I3WTW4
  beta-D-fructose 1,6-bisphosphate = D-glyceraldehyde 3-phosphate + dihydroxyacetone phosphate [RHEA:14729]

Sub-pathway: pyruvate from D-glyceraldehyde 3-phosphate
Step 1 of 5: glyceraldehyde-3-phosphate dehydrogenase (phosphorylating) (EC 1.2.1.12); glyceraldehyde-3-phosphate dehydrogenase (NAD(P)(+)) (phosphorylating) (EC 1.2.1.59). Genes: I3WTW5
  D-glyceraldehyde 3-phosphate + phosphate + NAD(+) = (2R)-3-phospho-glyceroyl phosphate + NADH + H(+) [RHEA:10300]
Step 3 of 5: phosphoglycerate mutase (2,3-diphosphoglycerate-dependent) (EC 5.4.2.11); phosphoglycerate mutase (2,3-diphosphoglycerate-independent) (EC 5.4.2.12). Genes: F4ZE01
  (2R)-2-phosphoglycerate = (2R)-3-phosphoglycerate [RHEA:15901]

Pathway: glycolysis (carbohydrate degradation) in Dirofilaria immitis.
